# Purine metabolism - Mycoplasmopsis bovis Hubei-1
KEGG pathway mbh00230
Organism: Mycoplasmopsis bovis Hubei-1 (Prokaryotes > Bacteria > Mycoplasmatota > Mycoplasmopsis)
Derived from the reference map by orthology, which does not show that the pathway is active here.
Class: Metabolism > Nucleotide metabolism

## Reactions
Inosine <=> Hypoxanthine. Inosine + Orthophosphate <=> Hypoxanthine + alpha-D-Ribose 1-phosphate (R01863, EC 2.4.2.1). Catalysed by purine-nucleoside phosphorylase: deoD2 (MMB_0346), deoD1 (MMB_0550).
AMP <=> ADP. ATP + AMP <=> 2 ADP (R00127, EC 2.7.4.3). Catalysed by adenylate kinase: adk (MMB_0564).
GMP <=> GDP. ATP + GMP <=> ADP + GDP (R00332, EC 2.7.4.8). Catalysed by guanylate kinase: gmk (MMB_0216).
Guanosine <=> Guanine. Guanosine + Orthophosphate <=> Guanine + alpha-D-Ribose 1-phosphate (R02147, EC 2.4.2.1). Catalysed by purine-nucleoside phosphorylase: deoD2, deoD1.
D-Ribose 5-phosphate => 5-Phospho-alpha-D-ribose 1-diphosphate. ATP + D-Ribose 5-phosphate <=> AMP + 5-Phospho-alpha-D-ribose 1-diphosphate (R01049, EC 2.7.6.1). Catalysed by ribose-phosphate pyrophosphokinase: prs (MMB_0192).
1-(5'-Phosphoribosyl)-5-amino-4-imidazolecarboxamide <=> 5-Amino-4-imidazolecarboxyamide. 1-(5'-Phosphoribosyl)-5-amino-4-imidazolecarboxamide + Diphosphate <=> 5-Amino-4-imidazolecarboxyamide + 5-Phospho-alpha-D-ribose 1-diphosphate (R04378, EC 2.4.2.7). Catalysed by adenine phosphoribosyltransferase: apt (MMB_0749).
Hypoxanthine => IMP. IMP + Diphosphate <=> Hypoxanthine + 5-Phospho-alpha-D-ribose 1-diphosphate (R01132, EC 2.4.2.8). Catalysed by hypoxanthine phosphoribosyltransferase: hpt (MMB_0380).
Adenine <=> Deoxyadenosine. Deoxyadenosine + Orthophosphate <=> Adenine + 2-Deoxy-D-ribose 1-phosphate (R02557, EC 2.4.2.1). Catalysed by purine-nucleoside phosphorylase: deoD2, deoD1.
dAMP <=> dADP. ATP + dAMP <=> ADP + dADP (R01547, EC 2.7.4.3). Catalysed by adenylate kinase: adk.
Deoxyinosine <=> Hypoxanthine. Deoxyinosine + Orthophosphate <=> Hypoxanthine + 2-Deoxy-D-ribose 1-phosphate (R02748, EC 2.4.2.1). Catalysed by purine-nucleoside phosphorylase: deoD2, deoD1.
AMP <=> Adenine. AMP + Diphosphate <=> Adenine + 5-Phospho-alpha-D-ribose 1-diphosphate (R00190, EC 2.4.2.7). Catalysed by adenine phosphoribosyltransferase: apt.
Adenosine <=> Adenine. Adenosine + Orthophosphate <=> Adenine + alpha-D-Ribose 1-phosphate (R01561, EC 2.4.2.1). Catalysed by purine-nucleoside phosphorylase: deoD2, deoD1.
Xanthine => Xanthosine 5'-phosphate. Xanthosine 5'-phosphate + Diphosphate <=> Xanthine + 5-Phospho-alpha-D-ribose 1-diphosphate (R02142, EC 2.4.2.8). Catalysed by hypoxanthine phosphoribosyltransferase: hpt.
Xanthosine <=> Xanthine. Xanthosine + Orthophosphate <=> Xanthine + alpha-D-Ribose 1-phosphate (R02297, EC 2.4.2.1). Catalysed by purine-nucleoside phosphorylase: deoD2, deoD1.
Guanine => GMP. GMP + Diphosphate <=> Guanine + 5-Phospho-alpha-D-ribose 1-diphosphate (R01229, EC 2.4.2.8). Catalysed by hypoxanthine phosphoribosyltransferase: hpt.
dGMP <=> dGDP. ATP + dGMP <=> ADP + dGDP (R02090, EC 2.7.4.8). Catalysed by guanylate kinase: gmk.
dZMP => dZDP. dZMP + ATP <=> dZDP + ADP (R12852, EC 2.7.4.8). Catalysed by guanylate kinase: gmk.
Deoxyguanosine <=> Guanine. Deoxyguanosine + Orthophosphate <=> Guanine + 2-Deoxy-D-ribose 1-phosphate (R01969, EC 2.4.2.1). Catalysed by purine-nucleoside phosphorylase: deoD2, deoD1.
alpha-D-Ribose 1-phosphate <=> D-Ribose 5-phosphate (R01057, EC 5.4.2.2, 5.4.2.7). Catalysed by phosphoglucomutase: MMB_0500; phosphopentomutase: deoB (MMB_0483).
2',3'-Cyclic AMP => 3'-AMP. 2',3'-Cyclic AMP + H2O <=> 3'-AMP (R03537, EC 3.1.4.16). Catalysed by 2',3'-cyclic-nucleotide 2'-phosphodiesterase: MMB_0594.
2',3'-Cyclic GMP => Guanosine 3'-phosphate. 2',3'-Cyclic GMP + H2O <=> Guanosine 3'-phosphate (R05135, EC 3.1.4.16). Catalysed by 2',3'-cyclic-nucleotide 2'-phosphodiesterase: MMB_0594.

## Modules complete in this genome
PRPP biosynthesis, ribose-5P => PRPP (M00005)
